# Peroxisome - Metabacillus litoralis
KEGG pathway mlit04146
Organism: Metabacillus litoralis (Prokaryotes > Bacteria > Bacilli > Metabacillus)
Genes are placed on KEGG's reference pathway by orthology. The organism may not use every step.
Class: Cellular Processes > Transport and catabolism

## Genes
  KDJ21_000710: fatty acid--CoA ligase family protein [K01897; EC 6.2.1.3]
  KDJ21_012035: AMP-binding protein [K01897; EC 6.2.1.3]
  KDJ21_016110: long-chain fatty acid--CoA ligase [K01897; EC 6.2.1.3]
  KDJ21_022675: long-chain fatty acid--CoA ligase [K01897; EC 6.2.1.3]
  icd (KDJ21_011850): NADP-dependent isocitrate dehydrogenase [K00031; EC 1.1.1.42]
  KDJ21_016375: hydroxymethylglutaryl-CoA lyase [K01640; EC 4.1.3.4]
  KDJ21_001190: catalase [K03781; EC 1.11.1.6]
  KDJ21_020165: catalase [K03781; EC 1.11.1.6]
  KDJ21_010310: superoxide dismutase family protein [K04565; EC 1.15.1.1]
  KDJ21_015545: superoxide dismutase family protein [K04565; EC 1.15.1.1]
  sodA (KDJ21_013110): superoxide dismutase SodA [K04564; EC 1.15.1.1]
  KDJ21_015575: superoxide dismutase [K04564; EC 1.15.1.1]
  KDJ21_024665: superoxide dismutase [K04564; EC 1.15.1.1]
